EMBL GEMs Brachyspira murdochii DSM 12563: Glycolysis / Gluconeogenesis
Organism: Brachyspira murdochii DSM 12563
21 reactions and 25 genes.
The model file names no subsystems; reactions are grouped by the subsystem or pathway that their identifiers have in BiGG, VMH, KEGG or MetaCyc, so a group may be only a fragment of its pathway.

1. Alcohol dehydrogenase (ethanol, NADP) (ALCD2y), EC 1.1.1.1, 1.1.1.184, 1.1.1.2
   Ethanol + NADP+ <=> Acetaldehyde + H+ + NADPH  (cytosol)
   Genes: WP_013112552.1 or WP_013113617.1 or WP_013113887.1 or WP_013113890.1

2. Enolase (ENO), EC 4.2.1.11
   D-Glycerate 2-phosphate <=> H2O + Phosphoenolpyruvate  (cytosol)
   Genes: WP_013113911.1

3. Pyruvate kinase (PYK), EC 2.7.1.40
   ADP + H+ + Phosphoenolpyruvate => ATP + Pyruvate  (cytosol)
   Genes: WP_013112991.1 or WP_013115069.1

4. L-lactate dehydrogenase (LDH_L), EC 1.1.1.27
   L-Lactate + NAD+ <=> H+ + NADH + Pyruvate  (cytosol)
   Genes: WP_013114009.1

5. Glucose-1-phosphatase (G1PPpp), EC 3.1.3.10
   D-Glucose 1-phosphate + H2O => D-Glucose + Phosphate  (periplasm)
   Genes: WP_013112794.1

6. Glucose 6 phosphate isomerase (G6PI3), EC 5.3.1.9
   Beta D glucose 6 phosphate <=> D-Fructose 6-phosphate  (cytosol)

7. Phosphofructokinase (PFK), EC 2.7.1.11
   ATP + D-Fructose 6-phosphate => ADP + D-Fructose 1,6-bisphosphate + H+  (cytosol)
   Genes: WP_013114772.1

8. Fructose-bisphosphate aldolase (FBA), EC 4.1.2.13
   D-Fructose 1,6-bisphosphate <=> Dihydroxyacetone phosphate + Glyceraldehyde 3-phosphate  (cytosol)
   Genes: WP_013115225.1

9. Triose-phosphate isomerase (TPI), EC 5.3.1.1
   Dihydroxyacetone phosphate <=> Glyceraldehyde 3-phosphate  (cytosol)
   Genes: WP_013113400.1 or WP_013114058.1

10. Glyceraldehyde-3-phosphate dehydrogenase (GAPD), EC 1.2.1.59
   Glyceraldehyde 3-phosphate + NAD+ + Phosphate <=> 3-Phospho-D-glyceroyl phosphate + H+ + NADH  (cytosol)
   Genes: WP_013114057.1

11. Glyceraldehyde-3-phosphate dehydrogenase (NAD(P)+) (phosphorylating) (GAPDi_nadp), EC 1.2.1.59
   3-Phospho-D-glyceroyl phosphate + H+ + NADPH => Glyceraldehyde 3-phosphate + NADP+ + Phosphate  (cytosol)
   Genes: WP_013114057.1

12. Phosphoglycerate kinase (PGK), EC 2.7.2.3
   3-Phospho-D-glycerate + ATP <=> 3-Phospho-D-glyceroyl phosphate + ADP  (cytosol)
   Genes: WP_013114058.1

13. Fructose-bisphosphatase (FBP), EC 3.1.3.11
   D-Fructose 1,6-bisphosphate + H2O => D-Fructose 6-phosphate + Phosphate  (cytosol)
   Genes: WP_013114031.1

14. Glucose-6-phosphate isomerase (PGI), EC 5.3.1.9
   D-Glucose 6-phosphate <=> D-Fructose 6-phosphate  (cytosol)
   Genes: WP_013114685.1

15. PEPCK re (PEPCK_re), EC 4.1.1.32
   GTP + Oxaloacetate => CO2 + GDP + Phosphoenolpyruvate  (cytosol)
   Genes: WP_013114887.1

16. Phosphoglycerate mutase (PGM), EC 5.4.2.12
   D-Glycerate 2-phosphate <=> 3-Phospho-D-glycerate  (cytosol)
   Genes: WP_013112979.1 or WP_013113912.1 or WP_013114291.1

17. Glucose-6-phosphate phosphatase (G6PP), EC 3.1.3.9
   D-Glucose 6-phosphate + H2O => D-Glucose + Phosphate  (cytosol)
   Genes: WP_013114627.1

18. Hexokinase (D-glucose:ATP) (HEX1), EC 2.7.1.2
   ATP + D-Glucose => ADP + D-Glucose 6-phosphate + H+  (cytosol)
   Genes: WP_013115117.1

19. Glycogen phosphorylase (GLCP)
   Glycogen + Phosphate => D-Glucose 1-phosphate  (cytosol)
   Genes: WP_013113468.1

20. Glucose-1-phosphate adenylyltransferase (GLGC), EC 2.7.7.27
   ATP + D-Glucose 1-phosphate + H+ => ADPglucose + Diphosphate  (cytosol)
   Genes: WP_013112794.1

21. Glycogen synthase (ADPGlc) (GLCS1), EC 2.4.1.21
   ADPglucose => ADP + Glycogen + H+  (cytosol)
   Genes: WP_013112790.1 or WP_013115206.1

Genes: WP_013112552.1, WP_013113617.1, WP_013113887.1, WP_013113890.1, WP_013113911.1, WP_013115225.1, WP_013114031.1, WP_013112794.1, WP_013114627.1, WP_013114057.1, WP_013113468.1, WP_013112790.1, WP_013115206.1, WP_013115117.1, WP_013114009.1, WP_013114887.1, WP_013114772.1, WP_013114685.1, WP_013114058.1, WP_013112979.1, WP_013113912.1, WP_013114291.1, WP_013112991.1, WP_013115069.1, WP_013113400.1